Organism: Tindallia californiensis. Proteins placed by automatic annotation (unreviewed entries).

Sub-pathway: XMP from IMP
Step 1 of 1: IMP dehydrogenase (EC 1.1.1.205). Genes: guaB (SAMN05192546_10384, A0A1H3L696)
  IMP + NAD(+) + H2O = XMP + NADH + H(+) [RHEA:11708]

Pathway: XMP biosynthesis via de novo pathway (purine metabolism) in Tindallia californiensis.
